Protoheme biosynthesis in Phyllobacterium sophorae

Class: Porphyrin-containing compound metabolism. Proteins placed by automatic annotation (unreviewed entries).

Sub-pathway: protoheme from protoporphyrin-IX
Step 1 of 1: protoporphyrin ferrochelatase (EC 4.98.1.1); coproporphyrin ferrochelatase (EC 4.99.1.9). Genes: hemH (CU103_12130, A0A2P7BE49)
  heme b + 2 H(+) = protoporphyrin IX + Fe(2+) [RHEA:22584]
  Fe-coproporphyrin III + 2 H(+) = coproporphyrin III + Fe(2+) [RHEA:49572]
